Organism: Triticum turgidum
Source: MapMan bin assignment (PLAZA 5.0)

Acetic acid biosynthesis (14):
TRITD2Av1G021650 TRITD2Av1G285850 TRITD2Bv1G253640 TRITD3Av1G030990 TRITD3Bv1G037240 TRITD4Av1G053880 TRITD4Av1G156730 TRITD4Av1G156820 TRITD4Bv1G040400 TRITD4Bv1G119590 TRITD5Av1G137630 TRITD5Bv1G115600 TRITD7Av1G073130 TRITD7Bv1G048770

Lactic acid (4):
TRITD6Av1G021870, TRITD7Av1G225570, TRITD7Bv1G172590, TRITD7Bv1G172680

MapMan bin: Carbohydrate metabolism > fermentation
Identifier: 3.11
Parent bin: Carbohydrate metabolism
Child terms with annotated genes: Carbohydrate metabolism > fermentation > acetic acid biosynthesis (14); Carbohydrate metabolism > fermentation > lactic acid fermentation (4)
